Flp/Tad pili in Promethearchaeota archaeon bin132

Genome GCA_020343655.1 (Asgardarchaeota); 1 of 12 orthologous groups present.

- TadD, Flp/Tad pilus assembly pilotin TadD, contains TPR repeats (COG5010): JSV23_01980 (UCD01811.1, 633 aa)
Not found in this genome: CpaA (COG4960), CpaB (COG3745), CpaC (COG4964), CpaE (COG4963), CpaF (COG4962), Flp (COG3847), RcpB (COG6008), TadB (COG4965), TadC (COG2064), TadE (COG4961), TadF (COG6007)
